Tyrosine metabolism - Sphingobacterium spiritivorum
KEGG pathway sspi00350
Organism: Sphingobacterium spiritivorum (Prokaryotes > Bacteria > Bacteroidota > Sphingobacterium)
Projected from a reference pathway through KEGG orthologs, so not all of it need apply to this organism.
Class: Metabolism > Amino acid metabolism

Reactions:
* L-Tyrosine <=> 3-(4-Hydroxyphenyl)pyruvate. L-Tyrosine + 2-Oxoglutarate <=> 3-(4-Hydroxyphenyl)pyruvate + L-Glutamate (R00734, EC 2.6.1.1, 2.6.1.9). Catalysed by aspartate aminotransferase: I6J01_15760, I6J01_16095; histidinol-phosphate aminotransferase: hisC (I6J01_11130).
* 3-(4-Hydroxyphenyl)pyruvate => Homogentisate. 3-(4-Hydroxyphenyl)pyruvate + Oxygen <=> Homogentisate + CO2 (R02521, EC 1.13.11.27). Catalysed by 4-hydroxyphenylpyruvate dioxygenase: hppD (I6J01_10925).
* Homogentisate => 4-Maleylacetoacetate. Homogentisate + Oxygen <=> 4-Maleylacetoacetate (R02519, EC 1.13.11.5). Catalysed by homogentisate 1,2-dioxygenase: I6J01_10920.
* Succinate semialdehyde => Succinate. Succinate semialdehyde + NAD+ + H2O <=> Succinate + NADH + H+ (R00713, EC 1.2.1.16). Catalysed by succinate-semialdehyde dehydrogenase / glutarate-semialdehyde dehydrogenase: I6J01_04035.
* Succinate semialdehyde => Succinate. Succinate semialdehyde + NADP+ + H2O <=> Succinate + NADPH + H+ (R00714, EC 1.2.1.16, 1.2.1.79). Catalysed by succinate-semialdehyde dehydrogenase / glutarate-semialdehyde dehydrogenase: I6J01_04035.
* 3,4-Dihydroxyphenylethyleneglycol <=> 3,4-Dihydroxymandelaldehyde. 3,4-Dihydroxyphenylethyleneglycol + NAD+ <=> 3,4-Dihydroxymandelaldehyde + NADH + H+ (R04880, EC 1.1.1.1). Catalysed by alcohol dehydrogenase, propanol-preferring: adhP (I6J01_04955).
